Organism: Olea europaea
Source: MapMan bin assignment (PLAZA 5.0)

Genes assigned to this bin (3):
- Oeu041665.1
- Oeu040947.3
- Oeu058921.1

MapMan bin: RNA biosynthesis > RNA polymerase II-dependent transcription > RNA polymerase-II phosphorylation/dephosphorylation > group-III phosphatase
Identifier: 15.3.2.4
Parent bin: RNA biosynthesis > RNA polymerase II-dependent transcription > RNA polymerase-II phosphorylation/dephosphorylation
